Thiamine diphosphate biosynthesis in Prodigiosinella confusarubida

Class: Cofactor biosynthesis. Proteins placed by automatic annotation (unreviewed entries).

Sub-pathway: 4-methyl-5-(2-phosphoethyl)-thiazole from 5-(2-hydroxyethyl)-4-methylthiazole
Step 1 of 1: hydroxyethylthiazole kinase (EC 2.7.1.50). Genes: thiM (Ser39006_009430, A0A2I5TQE6)
  5-(2-hydroxyethyl)-4-methylthiazole + ATP = 4-methyl-5-(2-phosphooxyethyl)-thiazole + ADP + H(+) [RHEA:24212]

Sub-pathway: thiamine phosphate from 4-amino-2-methyl-5-diphosphomethylpyrimidine and 4-methyl-5-(2-phosphoethyl)-thiazole
Step 1 of 1: thiamine phosphate synthase (EC 2.5.1.3). Genes: thiE (Ser39006_002305, A0A2I5TET9)
  2-[(2R,5Z)-2-carboxy-4-methylthiazol-5(2H)-ylidene]ethyl phosphate + 4-amino-2-methyl-5-(diphosphooxymethyl)pyrimidine + 2 H(+) = thiamine phosphate + CO2 + diphosphate [RHEA:47844]
  4-methyl-5-(2-phosphooxyethyl)-thiazole + 4-amino-2-methyl-5-(diphosphooxymethyl)pyrimidine + H(+) = thiamine phosphate + diphosphate [RHEA:22328]
  2-(2-carboxy-4-methylthiazol-5-yl)ethyl phosphate + 4-amino-2-methyl-5-(diphosphooxymethyl)pyrimidine + 2 H(+) = thiamine phosphate + CO2 + diphosphate [RHEA:47848]

Sub-pathway: thiamine phosphate from thiamine
Step 1 of 1: thiamine kinase (EC 2.7.1.89). Genes: thiK (Ser39006_011845, A0A2I5TJK5)
  thiamine + ATP = thiamine phosphate + ADP + H(+) [RHEA:12012]

Sub-pathway: thiamine diphosphate from thiamine phosphate
Step 1 of 1: thiamine-phosphate kinase (EC 2.7.4.16). Genes: thiL (Ser39006_019055, A0A2I5TNA2)
  thiamine phosphate + ATP = thiamine diphosphate + ADP [RHEA:15913]

Not placed at a step:
Member: tRNA uracil 4-sulfurtransferase (EC 2.8.1.4). Genes: thiI (Ser39006_019025, A0A2I5TN90)
  [ThiI sulfur-carrier protein]-S-sulfanyl-L-cysteine + a uridine in tRNA + 2 reduced [2Fe-2S]-[ferredoxin] + ATP + H(+) = [ThiI sulfur-carrier protein]-L-cysteine + a 4-thiouridine in tRNA + 2 oxidized [2Fe-2S]-[ferredoxin] + AMP + diphosphate [RHEA:24176]
  [ThiS sulfur-carrier protein]-C-terminal Gly-Gly-AMP + S-sulfanyl-L-cysteinyl-[cysteine desulfurase] + AH2 = [ThiS sulfur-carrier protein]-C-terminal-Gly-aminoethanethioate + L-cysteinyl-[cysteine desulfurase] + A + AMP + 2 H(+) [RHEA:43340]
Member: phosphomethylpyrimidine synthase (EC 4.1.99.17). Genes: thiC (Ser39006_002300, A0A2I5TEU6)
  5-amino-1-(5-phospho-beta-D-ribosyl)imidazole + S-adenosyl-L-methionine = 4-amino-2-methyl-5-(phosphooxymethyl)pyrimidine + CO + 5'-deoxyadenosine + formate + L-methionine + 3 H(+) [RHEA:24840]
Member: thiazole synthase (EC 2.8.1.10). Genes: thiG (Ser39006_002320, A0A2I5T2H1)
  [ThiS sulfur-carrier protein]-C-terminal-Gly-aminoethanethioate + 2-iminoacetate + 1-deoxy-D-xylulose 5-phosphate = [ThiS sulfur-carrier protein]-C-terminal Gly-Gly + 2-[(2R,5Z)-2-carboxy-4-methylthiazol-5(2H)-ylidene]ethyl phosphate + 2 H2O + H(+) [RHEA:26297]
Other members. Genes: thiD (Ser39006_009435, A0A2I5T5Z9)
